fatty acid beta-oxidation VI (peroxisome) in Cladosiphon okamuranus
Subsystem of cokagem C.okamuranus carotenoid curated, a genome-scale metabolic model of Cladosiphon okamuranus. It holds 6 reactions and 30 genes.

1. 2,3,4-saturated fatty acyl-CoA synthetase
   a 2,3,4-saturated fatty acid + ATP + CoA → a 2,3,4-saturated fatty acyl CoA + diphosphate + AMP  (cytosol)
   Genes: (g7072.t1) or (g16711.t1) or (g17549.t1) or (g10473.t1) or (g7800.t1)

2. acyl-CoA oxidase
   oxygen + a 2,3,4-saturated fatty acyl CoA → hydrogen peroxide + a (2E)-alkan-2-enoyl-CoA  (cytosol)
   Genes: (g5605.t1) or (g7974.t1) or (g7974.t2) or (g18806.t1) or (g18806.t3) or (g18806.t2)

3. enoyl-CoA hydratase
   a (2E)-alkan-2-enoyl-CoA + H2O → a (3S)-3-hydroxyacyl-CoA  (cytosol)
   Genes: (g14423.t1) or (g7189.t1) or (g3371.t1) or (g10495.t1) or (g10495.t2) or (g13924.t1) or (g15746.t1) or (g3370.t1) or (g10722.t1) or (g13924.t2)

4. 3-hydroxyacyl-CoA dehydrogenase
   a (3S)-3-hydroxyacyl-CoA + NAD+ → NADH + a 3-oxoacyl-CoA + H+  (cytosol)
   Genes: (g3371.t1) or (g12553.t1) or (g3527.t1) or (g7899.t1) or (g17267.t1) or (g14423.t1) or (g10833.t1) or (g10495.t1) or (g10495.t2) or (g3370.t1)

5. 3-ketoacyl-CoA thiolase
   CoA + a 3-oxoacyl-CoA → a 2,3,4-saturated fatty acyl CoA + acetyl-CoA  (cytosol)
   Genes: (g14099.t1) or (g17267.t1) or (g13201.t1) or (g7984.t1)

6. D-specific enoyl-CoA hydratase
   a (3R)-3-hydroxyacyl-CoA ⇌ a (2E)-alkan-2-enoyl-CoA + H2O  (cytosol)
   Genes: (g9620.t1) or (g10495.t1) or (g10495.t2)